Organism: Beta vulgaris
Source: MapMan bin assignment (PLAZA 5.0)

Genes assigned to this bin (7):
EL10Ac1g00170, EL10Ac1g00998, EL10Ac3g05293, EL10Ac3g06539, EL10Ac5g11559, EL10Ac6g15265, EL10Ac8g18918

MapMan bin: Protein modification > phosphorylation > protein kinase (ULK)
Identifier: 18.4.17
Parent bin: Protein modification > phosphorylation
